Porphyrin and chlorophyll metabolism in Paenibacillus xylanexedens
Subsystem of KBase model GCF_001908275.1, a genome-scale metabolic model of Paenibacillus xylanexedens. It holds 28 reactions and 25 genes.
The model file names no subsystems; reactions are grouped by the subsystem or pathway that their identifiers have in BiGG, VMH, KEGG or MetaCyc, so a group may be only a fragment of its pathway.

- 4 H+ + UroporphyrinogenI <-> 4 CO2 + CoproporphyrinogenI in the cytosol. Uroporphyrinogen I carboxy-lyase (EC 4.1.1.37), encoded by hemE.
- 2 5-Aminolevulinate -> 2 H2O + H+ + Porphobilinogen in the cytosol. 5-aminolevulinate hydro-lyase (adding 5-aminolevulinate and cyclizing; porphobilinogen-forming) (EC 4.2.1.24), encoded by hemB.
- H2O + 4 Porphobilinogen -> 4 NH3 + Hydroxymethylbilane in the cytosol. porphobilinogen:(4-[2-carboxyethyl]-3-[carboxymethyl]pyrrol-2-yl)methyltransferase (hydrolysing) (EC 2.5.1.61, 4.3.1.8), encoded by hemC.
- Hydroxymethylbilane <-> H2O + UroporphyrinogenIII in the cytosol. Hydroxymethylbilane hydro-lyase(cyclizing) (EC 4.2.1.75), encoded by cobA.
- 4 H+ + UroporphyrinogenIII <-> 4 CO2 + CoproporphyrinogenIII in the cytosol. Uroporphyrinogen-III carboxy-lyase (EC 4.1.1.37), encoded by hemE.
- O2 + 2 H+ + CoproporphyrinogenIII <-> 2 H2O + 2 CO2 + ProtoporphyrinogenIX in the cytosol. Coproporphyrinogen:oxygen oxidoreductase(decarboxylating) (EC 1.3.3.3), encoded by hemW.
- 3 O2 + 2 ProtoporphyrinogenIX <-> 6 H2O + 2 Protoporphyrin in the cytosol. Protoporphyrinogen-IX:oxygen oxidoreductase (EC 1.3.3.4), encoded by hemY.
- Protoporphyrin + Fe2+ <-> Heme + 2 H+ in the cytosol. protoheme ferro-lyase (protoporphyrin-forming) (EC 4.99.1.1), encoded by hemH.
- H2O + Heme + Farnesyldiphosphate <-> PPi + H+ + hemeO in the cytosol. protoheme IX farnesyltransferase (EC 2.5.1.-), encoded by cyoE and cyoE.
- H+ + L-Threonine phosphate -> CO2 + (R)-1-Aminopropan-2-yl phosphate in the cytosol. L-threonine-O-3-phosphate carboxy-lyase (EC 4.1.1.81), encoded by cobD.
- ATP + (R)-1-Aminopropan-2-yl phosphate + Adenosylcobyric acid <-> ADP + Phosphate + H+ + Adenosyl cobinamide phosphate in the cytosol. adenosylcobyric acid:(R)-1-aminopropan-2-yl phosphate ligase (EC 6.3.1.10), encoded by cbiB.
- ATP + Adenosyl cobinamide <-> ADP + H+ + Adenosyl cobinamide phosphate in the cytosol. Adenosyl cobinamide kinase (EC 2.7.1.156), encoded by cobU.
- GTP + Adenosyl cobinamide phosphate <-> PPi + H+ + Adenosylcobinamide-GDP in the cytosol. Adenosyl cobinamide phosphate guanyltransferase (EC 2.7.7.62), encoded by cobU.
- alpha-Ribazole + Adenosylcobinamide-GDP <-> H+ + GMP + Calomide in the cytosol. Adenosylcobalamin 5'-phosphate synthase (EC 2.7.8.26), encoded by cobS.
- GTP + Adenosyl cobinamide <-> GDP + H+ + Adenosyl cobinamide phosphate in the cytosol. rxn04413 (EC 2.7.1.156), encoded by cobU.
- 5-Aminolevulinate <-> L-Glutamate1-semialdehyde in the cytosol. (S)-4-Amino-5-oxopentanoate 4,5-aminomutase (EC 5.4.3.8), encoded by hemL and BS614_RS25240 and BS614_RS07125 and BS614_RS26195 and BS614_RS17830.
- NADPH + H+ + L-Glutamyl-tRNA-Glu <-> NADP + L-Glutamate1-semialdehyde + tRNA-Glu in the cytosol. L-glutamate-semialdehyde: NADP+ oxidoreductase(L-glutamyl-tRNA(Glu)-forming) (EC 1.2.1.70), encoded by hemA.
- ATP + L-Glutamate + tRNA-Glu -> PPi + AMP + H+ + L-Glutamyl-tRNA-Glu in the cytosol. L-Glutamate:tRNA(Glu) ligase (AMP-forming) (EC 6.1.1.17, 6.1.1.24), encoded by gltX.
- 4 H2O + 4 ATP + 4 L-Glutamine + Adenosyl cobyrinate diamide <-> 4 ADP + 4 Phosphate + 4 L-Glutamate + 4 H+ + Adenosylcobyric acid in the cytosol. adenosylcobyric acid synthase (glutamine-hydrolysing) (EC 6.3.5.10), encoded by BS614_RS11255.
- ATP + 1-Aminopropan-2-ol + Adenosylcobyric acid <-> ADP + Phosphate + H+ + Adenosyl cobinamide in the cytosol. adenosylcobyric acid:(R)-1-aminopropan-2-ol ligase (ADP-forming) (EC 6.3.1.10), encoded by cbiB.
- S-Adenosyl-L-methionine + Precorrin 3B <-> S-Adenosyl-homocysteine + 2 H+ + Precorrin 4 in the cytosol. S-Adenosyl-L-methionine:precorrin-3B C17-methyltransferase (EC 2.1.1.131), encoded by BS614_RS19985.
- S-Adenosyl-L-methionine + Cobalt-precorrin 3 <-> S-Adenosyl-homocysteine + Cobalt-precorrin 4 in the cytosol. precorrin-3B C17-methyltransferase (EC 2.1.1.131), encoded by BS614_RS19985.
- O2 + 4 H+ + 4 Fe2+ <-> 2 H2O + 4 fe3 in the cytosol. Fe(II):oxygen oxidoreductase (EC 1.16.3.1), encoded by BS614_RS13250 and BS614_RS00930.
- Nicotinate ribonucleotide + Dimethylbenzimidazole <-> H+ + Niacin + alpha-Ribazole 5'-phosphate in the cytosol. Nicotinate-nucleotide:dimethylbenzimidazole phospho-D-ribosyltransferase (EC 2.4.2.21), encoded by cobT.
- H2O + alpha-Ribazole 5'-phosphate -> Phosphate + alpha-Ribazole in the cytosol. alpha-ribazole 5-phosphate phosphatase (EC 3.1.3.73), encoded by BS614_RS11220.
- ATP + H+ + Cobinamide -> Triphosphate + Adenosyl cobinamide in the cytosol. ATP:cobinamide Cobeta-adenosyltransferase (EC 2.5.1.17), no gene assigned.
- NAD + Precorrin 2 -> NADH + 2 H+ + Sirohydrochlorin in the cytosol. S-Adenosyl-L-methionine:uroporphyrin-III C-methyltransferase (EC 1.3.1.76), no gene assigned.
- Sirohydrochlorin + Fe2+ -> 2 H+ + Siroheme in the cytosol. S-Adenosyl-L-methionine:uroporphyrin-III C-methyltransferase (EC 4.99.1.4), no gene assigned.

Genes: hemE, cbiB, hemC, cobA, gltX, hemB, cobD, cobU, hemL, BS614_RS25240, BS614_RS07125, BS614_RS26195, BS614_RS17830, BS614_RS11255, cyoE, BS614_RS11220, hemW, cobS, hemY, BS614_RS19985, BS614_RS13250, BS614_RS00930, cobT, hemA, hemH